NAD(+) biosynthesis in Myceligenerans xiligouense

Class: Cofactor biosynthesis. Proteins placed by automatic annotation (unreviewed entries).

Sub-pathway: iminoaspartate from L-aspartate (oxidase route)
Step 1 of 1: L-aspartate oxidase (EC 1.4.3.16). Genes: EDD34_0346 (A0A3N4Z3Q9)
  L-aspartate + O2 = iminosuccinate + H2O2 [RHEA:25876]

Sub-pathway: nicotinate D-ribonucleotide from nicotinate
Step 1 of 1: nicotinate phosphoribosyltransferase (EC 6.3.4.21). Genes: EDD34_3066 (A0A3N4YQN2)
  5-phospho-alpha-D-ribose 1-diphosphate + nicotinate + ATP + H2O = nicotinate beta-D-ribonucleotide + ADP + phosphate + diphosphate [RHEA:36163]

Sub-pathway: quinolinate from L-kynurenine
Step 2 of 3: kynureninase (EC 3.7.1.3). Genes: EDD34_2839 (A0A3N4ZQR9)
  L-kynurenine + H2O = anthranilate + L-alanine + H(+) [RHEA:16813]
  3-hydroxy-L-kynurenine + H2O = 3-hydroxyanthranilate + L-alanine + H(+) [RHEA:25143]

Sub-pathway: quinolinate from iminoaspartate
Step 1 of 1: quinolinate synthase (EC 2.5.1.72). Genes: nadA (EDD34_1427, A0A3N4YQQ5)
  iminosuccinate + dihydroxyacetone phosphate = quinolinate + phosphate + 2 H2O + H(+) [RHEA:25888]

Sub-pathway: nicotinate D-ribonucleotide from quinolinate
Step 1 of 1: nicotinate-nucleotide diphosphorylase (carboxylating) (EC 2.4.2.19). Genes: EDD34_0349 (A0A3N4ZG27)
  nicotinate beta-D-ribonucleotide + CO2 + diphosphate = quinolinate + 5-phospho-alpha-D-ribose 1-diphosphate + 2 H(+) [RHEA:12733]

Sub-pathway: deamido-NAD(+) from nicotinate D-ribonucleotide
Step 1 of 1: nicotinate-nucleotide adenylyltransferase (EC 2.7.7.18). Genes: nadD (EDD34_1078, A0A3N4YK76)
  nicotinate beta-D-ribonucleotide + ATP + H(+) = deamido-NAD(+) + diphosphate [RHEA:22860]

Sub-pathway: NAD(+) from deamido-NAD(+) (L-Gln route)
Step 1 of 1: NAD(+) synthase (glutamine-hydrolyzing) (EC 6.3.5.1). Genes: nadE (EDD34_3974, A0A3N4YQH3)
  deamido-NAD(+) + L-glutamine + ATP + H2O = L-glutamate + AMP + diphosphate + NAD(+) + H(+) [RHEA:24384]
